menaquinol-7 biosynthesis in Hypericibacter adhaerens
Subsystem of Hypericibacter-adhaerens (paromita98/RECONSTRUCTION-OF-GENOME-SCALE-METABOLIC-MODEL), a genome-scale metabolic model of Hypericibacter adhaerens. It holds 3 reactions and 1 gene.

1. rxn04674, EC 2.1.1.163
   S-Adenosyl-L-methionine + Demethylphylloquinone => H+ + S-Adenosyl-homocysteine + Vitamin K1  (cytosol)
   Genes: NZ_CP042582_1_5861516_5860770

2. S-adenosylmethione:2-demthylmenaquinole methyltransferase (menaquinone 8), EC 2.1.1.163
   S-Adenosyl-L-methionine + 2-Demethylmenaquinol 8 => H+ + S-Adenosyl-homocysteine + Menaquinol 8  (cytosol)
   Genes: NZ_CP042582_1_5861516_5860770

3. RXN-9220, EC 2.1.1.163
   S-Adenosyl-L-methionine + 2-[(2E,6E,10E,14E,18E)-3,7,11,15,19,23-hexamethyltetracosa-2,6,10,14,18,22-hexaen-1-yl]naphthalene-1,4-diol => H+ + S-Adenosyl-homocysteine + Menaquinol6  (cytosol)
   Genes: NZ_CP042582_1_5861516_5860770